glycolipid desaturation

Organism: Beta vulgaris subsp. vulgaris
Source: SugarbeetCyc enzyme list, placed on PMN pathways by enzyme name (computationally predicted pathway/genome database)

Identifier: PWY-782
Synonyms: fatty acid desaturation; polyunsaturated glycolipid biosynthesis
Pathway class: Glycolipid Biosynthesis
Linked pathways: 1-18:2-2-18:2-monogalactosyldiacylglycerol -> galactolipid biosynthesis I; 1-16:0-2-18:2-digalactosyldiacylglycerol -> galactolipid biosynthesis I; 1-18:1-2-16:0-digalactosyldiacylglycerol -> galactolipid biosynthesis I; 1-18:2-2-18:2-digalactosyldiacylglycerol -> galactolipid biosynthesis I; 1-18:1-2-16:0-monogalactosyldiacylglycerol -> galactolipid biosynthesis I
Evidence in the reference record: computational

Summary (from the reference record of this pathway):
Fatty acids constitute a major component of plant membranes in the form of glycerolipids, mainly phosphoglycerolipids and glycosylglycerolipids. The majority of them have C16 or C18 carbon chains and are attached to the sn-1 and sn-2 positions of the glycerol backbone. In Arabidopsis, the major fatty acids are C16:0, C16:1, C16:2, C16:3, C18:1, C18:2, and C18:3. Unsaturated fatty acids are significant to membrane functions such as photosynthesis and cold tolerance. C16:3 and C18:3 together make up more than 90% of the fatty acid content of monogalactosyldiacylglycerol (MGDG), a major glycosylglycerolipid of leaf chloroplast membranes. C18:1 is desaturated from C18:0 in the form of stearoyl-ACP (oleate biosynthesis I (plants)) and is subsequently incorporated into glycerolipids. The rest of the unsaturated fatty acids, C16:1, C16:2, C16:3, C18:2 and C18:3, on the other hand, are desaturated from C16:0 or C18:1 after C16:0 and C18:1 are incorporated into glycerolipids. These latter desaturation processes are catalyzed by membrane-bound fatty acid desaturases, and occur in chloroplasts and ER. Fatty acid desaturation is best studied in Arabidopsis using desaturase mutants. The depicted glycosylglyceride desaturation pathway illustrates the biosynthesis of 18:3-16:3-MGDG and 18:3-18:3-DGDG, the two most abundant glycosylglycerolipid found in chloroplast membranes. It is noteworthy that desaturation occurs on both sn-1 and sn-2 acyl chains, and that the order of the desaturation steps on one chain versus the other is not known. Here, all the possible steps are presented.

Reactions in order:
1. 1-18:1-2-16:0-monogalactosyldiacylglycerol + dioxygen + 2 reduced ferredoxin [iron-sulfur] cluster + 2 H+ => 1-18:2-2-16:0-monogalactosyldiacylglycerol + 2 H2O + 2 oxidized ferredoxin [iron-sulfur] cluster (EC 1.14.19.23; RXN-8294)
   no enzyme is linked to this step in the database
2. 1-18:2-2-16:0-monogalactosyldiacylglycerol + dioxygen + 2 reduced ferredoxin [iron-sulfur] cluster + 2 H+ => 1-18:3-2-16:0-monogalactosyldiacylglycerol + 2 H2O + 2 oxidized ferredoxin [iron-sulfur] cluster (EC 1.14.19.35; RXN-8295)
   no enzyme is linked to this step in the database
3. 1-18:3-2-16:0-monogalactosyldiacylglycerol + dioxygen + 2 reduced ferredoxin [iron-sulfur] cluster + 2 H+ => 1-18:3-2-16:1-monogalactosyldiacylglycerol + 2 H2O + 2 oxidized ferredoxin [iron-sulfur] cluster (EC 1.14.19.42; RXN-8307)
   enzyme: 1-18:3-2-16:0-monogalactosyldiacylglycerol desaturase, encoded by BV9_219520_HQQH, BV9_219530_NTOW
4. 1-18:2-2-16:0-monogalactosyldiacylglycerol + dioxygen + 2 reduced ferredoxin [iron-sulfur] cluster + 2 H+ => 1-18:2-2-16:1-monogalactosyldiacylglycerol + 2 H2O + 2 oxidized ferredoxin [iron-sulfur] cluster (EC 1.14.19.42; RXN-8304)
   enzyme: 1-18:2-2-16:0-monogalactosyldiacylglycerol desaturase, encoded by BV9_219520_HQQH, BV9_219530_NTOW
   follows step 1
5. 1-18:1-2-16:0-monogalactosyldiacylglycerol + dioxygen + 2 reduced ferredoxin [iron-sulfur] cluster + 2 H+ => 1-18:1-2-16:1-monogalactosyldiacylglycerol + 2 H2O + 2 oxidized ferredoxin [iron-sulfur] cluster (EC 1.14.19.42; RXN-1728)
   enzyme: 1-18:1-2-16:0-monogalactosyldiacylglycerol desaturase, encoded by BV9_219520_HQQH, BV9_219530_NTOW
6. 1-18:1-2-16:1-monogalactosyldiacylglycerol + dioxygen + 2 reduced ferredoxin [iron-sulfur] cluster + 2 H+ => 1-18:2-2-16:1-monogalactosyldiacylglycerol + 2 H2O + 2 oxidized ferredoxin [iron-sulfur] cluster (EC 1.14.19.23; RXN-8296)
   no enzyme is linked to this step in the database
7. 1-18:2-2-16:1-monogalactosyldiacylglycerol + dioxygen + 2 reduced ferredoxin [iron-sulfur] cluster + 2 H+ => 1-18:3-2-16:1-monogalactosyldiacylglycerol + 2 H2O + 2 oxidized ferredoxin [iron-sulfur] cluster (EC 1.14.19.35; RXN-8297)
   no enzyme is linked to this step in the database
   follows step 4
8. 1-18:3-2-16:1-monogalactosyldiacylglycerol + dioxygen + 2 reduced ferredoxin [iron-sulfur] cluster + 2 H+ => 1-18:3-2-16:2-monogalactosyldiacylglycerol + 2 H2O + 2 oxidized ferredoxin [iron-sulfur] cluster (EC 1.14.19.23; RXN-8308)
   no enzyme is linked to this step in the database
   follows step 3
9. 1-18:1-2-16:1-monogalactosyldiacylglycerol + dioxygen + 2 reduced ferredoxin [iron-sulfur] cluster + 2 H+ => 1-18:1-2-16:2-monogalactosyldiacylglycerol + 2 H2O + 2 oxidized ferredoxin [iron-sulfur] cluster (EC 1.14.19.23; RXN-8302)
   no enzyme is linked to this step in the database
   follows step 5
10. 1-18:1-2-16:2-monogalactosyldiacylglycerol + dioxygen + 2 reduced ferredoxin [iron-sulfur] cluster + 2 H+ => 1-18:2-2-16:2-monogalactosyldiacylglycerol + 2 H2O + 2 oxidized ferredoxin [iron-sulfur] cluster (EC 1.14.19.23; RXN-8298)
   no enzyme is linked to this step in the database
11. 1-18:2-2-16:2-monogalactosyldiacylglycerol + dioxygen + 2 reduced ferredoxin [iron-sulfur] cluster + 2 H+ => 1-18:3-2-16:2-monogalactosyldiacylglycerol + 2 H2O + 2 oxidized ferredoxin [iron-sulfur] cluster (EC 1.14.19.35; RXN-8299)
   no enzyme is linked to this step in the database
12. 1-18:3-2-16:2-monogalactosyldiacylglycerol + dioxygen + 2 reduced ferredoxin [iron-sulfur] cluster + 2 H+ => 1-18:3-2-16:3-monogalactosyldiacylglycerol + 2 H2O + 2 oxidized ferredoxin [iron-sulfur] cluster (EC 1.14.19.35; RXN-8309)
   no enzyme is linked to this step in the database
   follows step 8
13. 1-18:1-2-16:2-monogalactosyldiacylglycerol + dioxygen + 2 reduced ferredoxin [iron-sulfur] cluster + 2 H+ => 1-18:1-2-16:3-monogalactosyldiacylglycerol + 2 H2O + 2 oxidized ferredoxin [iron-sulfur] cluster (EC 1.14.19.35; RXN-8303)
   no enzyme is linked to this step in the database
   follows step 9
14. 1-18:1-2-16:3-monogalactosyldiacylglycerol + dioxygen + 2 reduced ferredoxin [iron-sulfur] cluster + 2 H+ => 1-18:2-2-16:3-monogalactosyldiacylglycerol + 2 H2O + 2 oxidized ferredoxin [iron-sulfur] cluster (EC 1.14.19.23; RXN-8300)
   no enzyme is linked to this step in the database
15. 1-18:2-2-16:1-monogalactosyldiacylglycerol + dioxygen + 2 reduced ferredoxin [iron-sulfur] cluster + 2 H+ => 1-18:2-2-16:2-monogalactosyldiacylglycerol + 2 H2O + 2 oxidized ferredoxin [iron-sulfur] cluster (EC 1.14.19.23; RXN-8305)
   no enzyme is linked to this step in the database
   follows step 4
16. 1-18:2-2-16:2-monogalactosyldiacylglycerol + dioxygen + 2 reduced ferredoxin [iron-sulfur] cluster + 2 H+ => 1-18:2-2-16:3-monogalactosyldiacylglycerol + 2 H2O + 2 oxidized ferredoxin [iron-sulfur] cluster (EC 1.14.19.35; RXN-8306)
   no enzyme is linked to this step in the database
   follows step 10
17. 1-18:2-2-16:3-monogalactosyldiacylglycerol + dioxygen + 2 reduced ferredoxin [iron-sulfur] cluster + 2 H+ => 1-18:3-2-16:3-monogalactosyldiacylglycerol + 2 H2O + 2 oxidized ferredoxin [iron-sulfur] cluster (EC 1.14.19.35; RXN-8301)
   no enzyme is linked to this step in the database
   follows step 14
18. 1-18:2-2-18:2-monogalactosyldiacylglycerol + dioxygen + 2 reduced ferredoxin [iron-sulfur] cluster + 2 H+ => 1-18:3-2-18:2-monogalactosyldiacylglycerol + 2 H2O + 2 oxidized ferredoxin [iron-sulfur] cluster (EC 1.14.19.35; RXN-8366)
   no enzyme is linked to this step in the database
19. 1-18:3-2-18:2-monogalactosyldiacylglycerol + dioxygen + 2 reduced ferredoxin [iron-sulfur] cluster + 2 H+ => 1-18:3-2-18:3-monogalactosyldiacylglycerol + 2 H2O + 2 oxidized ferredoxin [iron-sulfur] cluster (EC 1.14.99.35; RXN-8369)
   no enzyme is linked to this step in the database
20. 1-18:2-2-18:2-monogalactosyldiacylglycerol + dioxygen + 2 reduced ferredoxin [iron-sulfur] cluster + 2 H+ => 1-18:2-2-18:3-monogalactosyldiacylglycerol + 2 H2O + 2 oxidized ferredoxin [iron-sulfur] cluster (EC 1.14.19.35; RXN-8367)
   no enzyme is linked to this step in the database
21. 1-18:2-2-18:3-monogalactosyldiacylglycerol + dioxygen + 2 reduced ferredoxin [iron-sulfur] cluster + 2 H+ => 1-18:3-2-18:3-monogalactosyldiacylglycerol + 2 H2O + 2 oxidized ferredoxin [iron-sulfur] cluster (EC 1.14.19.35; RXN-8368)
   no enzyme is linked to this step in the database
22. 1-18:1-2-16:0-digalactosyldiacylglycerol + dioxygen + 2 reduced ferredoxin [iron-sulfur] cluster + 2 H+ => 1-18:2-2-16:0-digalactosyldiacylglycerol + 2 H2O + 2 oxidized ferredoxin [iron-sulfur] cluster (EC 1.14.19.23; RXN-8363)
   no enzyme is linked to this step in the database
23. 1-18:2-2-16:0-digalactosyldiacylglycerol + dioxygen + a reduced two electron carrier => 1-18:3-2-16:0-digalactosyldiacylglycerol + 2 H2O + an oxidized electron carrier (EC 1.14.19.35; RXN-8364)
   no enzyme is linked to this step in the database
24. 1-18:2-2-18:2-digalactosyldiacylglycerol + dioxygen + 2 reduced ferredoxin [iron-sulfur] cluster + 2 H+ => 1-18:2-2-18:3-digalactosyldiacylglycerol + 2 H2O + 2 oxidized ferredoxin [iron-sulfur] cluster (EC 1.14.19.35; RXN-8313)
   no enzyme is linked to this step in the database
25. 1-18:2-2-18:3-digalactosyldiacylglycerol + dioxygen + 2 reduced ferredoxin [iron-sulfur] cluster + 2 H+ => 1-18:3-2-18:3-digalactosyldiacylglycerol + 2 H2O + 2 oxidized ferredoxin [iron-sulfur] cluster (EC 1.14.19.35; RXN-8314)
   no enzyme is linked to this step in the database
26. 1-18:2-2-18:2-digalactosyldiacylglycerol + dioxygen + 2 reduced ferredoxin [iron-sulfur] cluster + 2 H+ => 1-18:3-2-18:2-digalactosyldiacylglycerol + 2 H2O + 2 oxidized ferredoxin [iron-sulfur] cluster (EC 1.14.19.35; RXN-8310)
   no enzyme is linked to this step in the database
27. 1-18:3-2-18:2-digalactosyldiacylglycerol + dioxygen + 2 reduced ferredoxin [iron-sulfur] cluster + 2 H+ => 1-18:3-2-18:3-digalactosyldiacylglycerol + 2 H2O + 2 oxidized ferredoxin [iron-sulfur] cluster (EC 1.14.19.35; RXN-8311)
   no enzyme is linked to this step in the database
28. 1-16:0-2-18:2-digalactosyldiacylglycerol + dioxygen + 2 reduced ferredoxin [iron-sulfur] cluster + 2 H+ => 1-16:0-2-18:3-digalactosyldiacylglycerol + 2 H2O + 2 oxidized ferredoxin [iron-sulfur] cluster (EC 1.14.19.35; RXN-8365)
   no enzyme is linked to this step in the database

Genes (2): BV9_219520_HQQH, BV9_219530_NTOW
